Adenosylcobalamin biosynthesis in Corynebacterium hindlerae

Class: Cofactor biosynthesis. Proteins placed by automatic annotation (unreviewed entries).

Sub-pathway: cob(II)yrinate a,c-diamide from precorrin-2 (aerobic route)
Step 9 of 10: hydrogenobyrinic acid a,c-diamide synthase (glutamine-hydrolyzing) (EC 6.3.5.9). Genes: cobB (HW450_01920, A0A7G5FFY9)
  hydrogenobyrinate + 2 L-glutamine + 2 ATP + 2 H2O = hydrogenobyrinate a,c-diamide + 2 L-glutamate + 2 ADP + 2 phosphate + 2 H(+) [RHEA:12544]

Sub-pathway: adenosylcobalamin from cob(II)yrinate a,c-diamide
Step 2 of 7: corrinoid adenosyltransferase (EC 2.5.1.17). Genes: HW450_09955 (A0A7G5FDH7)
  2 cob(II)alamin + reduced [electron-transfer flavoprotein] + 2 ATP = 2 adenosylcob(III)alamin + 2 triphosphate + oxidized [electron-transfer flavoprotein] + 3 H(+) [RHEA:28671]
  2 cob(II)yrinate a,c diamide + reduced [electron-transfer flavoprotein] + 2 ATP = 2 adenosylcob(III)yrinate a,c-diamide + 2 triphosphate + oxidized [electron-transfer flavoprotein] + 3 H(+) [RHEA:11528]
Step 5 of 7: adenosylcobinamide-phosphate guanylyltransferase (EC 2.7.7.62); adenosylcobinamide kinase (EC 2.7.1.156). Genes: cobU (HW450_11715, A0A7G5FEE1)
  adenosylcob(III)inamide phosphate + GTP + H(+) = adenosylcob(III)inamide-GDP + diphosphate [RHEA:22712]
  adenosylcob(III)inamide + ATP = adenosylcob(III)inamide phosphate + ADP + H(+) [RHEA:15769]
  adenosylcob(III)inamide + GTP = adenosylcob(III)inamide phosphate + GDP + H(+) [RHEA:15765]
Step 7 of 7: adenosylcobinamide-GDP ribazoletransferase (EC 2.7.8.26). Genes: cobS (HW450_11705, A0A7G5FED9)
  alpha-ribazole + adenosylcob(III)inamide-GDP = adenosylcob(III)alamin + GMP + H(+) [RHEA:16049]
  alpha-ribazole 5'-phosphate + adenosylcob(III)inamide-GDP = adenosylcob(III)alamin 5'-phosphate + GMP + H(+) [RHEA:23560]

Not placed at a step:
Other members. Genes: cobD (HW450_11500, A0A7G5FEA0), cbiN (HW450_12400, A0A7G5FER5), HW450_00485 (A0A7G5FF88), cobJ (HW450_00490, A0A7G5FF89), HW450_00510 (A0A7G5FF93), cobM (HW450_00515, A0A7G5FF94), cbiE (HW450_00520, A0A7G5FF95), cobQ (HW450_01950, A0A7G5FFZ4), cbiM (HW450_12395, A0A7G5FIV9)
